Organism: Trochodendron aralioides
Source: MapMan bin assignment (PLAZA 5.0)

Genes assigned to this bin (2):
- TAR628G0707
- TAR376G0796

MapMan bin: Secondary metabolism > phenolics > flavonoid biosynthesis > dihydroflavonols > flavanone 3-hydroxylase
Identifier: 9.2.2.5.3
Parent bin: Secondary metabolism > phenolics > flavonoid biosynthesis > dihydroflavonols
